# Thiamine metabolism - Sphingobacteriaceae bacterium GW460-11-11-14-LB5
KEGG pathway sbx00730
Organism: Sphingobacteriaceae bacterium GW460-11-11-14-LB5 (Prokaryotes > Bacteria > Bacteroidota > unclassified Sphingobacteriaceae)
The steps and any description are KEGG's general ones. This genome's genes are matched to them by orthology.
Class: Metabolism > Metabolism of cofactors and vitamins

## Thiamine biosynthesis, prokaryotes, AIR (+ DXP/tyrosine) => TMP/TPP (module M00127, partly present)
1. Sulfur-carrier protein => Adenylyl-[sulfur-carrier protein]. Reaction R07459. No gene is listed for this step.
2. Adenylyl-[sulfur-carrier protein] => Thiocarboxy-[sulfur-carrier protein]. Reaction R07461. No gene is listed for this step.
3. New starting compound: L-Tyrosine => Iminoglycine. L-Tyrosine + S-Adenosyl-L-methionine + Reduced acceptor <=> Iminoglycine + 4-Cresol + 5'-Deoxyadenosine + L-Methionine + Acceptor (R10246, EC 4.1.99.19). Catalysed by 2-iminoacetate synthase: CA265_20185.
4. 1-Deoxy-D-xylulose 5-phosphate + Iminoglycine + Thiocarboxy-[sulfur-carrier protein] => 2-[(2R,5Z)-2-Carboxy-4-methylthiazol-5(2H)-ylidene]ethyl phosphate. 1-Deoxy-D-xylulose 5-phosphate + Iminoglycine + Thiocarboxy-[sulfur-carrier protein] <=> 2-[(2R,5Z)-2-Carboxy-4-methylthiazol-5(2H)-ylidene]ethyl phosphate + Sulfur-carrier protein + 2 H2O (R10247, EC 2.8.1.10). Catalysed by thiazole synthase: CA265_20180.
5. 2-[(2R,5Z)-2-Carboxy-4-methylthiazol-5(2H)-ylidene]ethyl phosphate => 2-(2-Carboxy-4-methylthiazol-5-yl)ethyl phosphate. Reaction R09977. No gene is listed for this step.
6. New starting compound: Aminoimidazole ribotide => 4-Amino-2-methyl-5-(phosphooxymethyl)pyrimidine. Aminoimidazole ribotide + S-Adenosyl-L-methionine <=> 4-Amino-2-methyl-5-(phosphooxymethyl)pyrimidine + 5'-Deoxyadenosine + L-Methionine + Formate + CO (R03472, EC 4.1.99.17). Catalysed by phosphomethylpyrimidine synthase: CA265_20165.
7. 4-Amino-2-methyl-5-(phosphooxymethyl)pyrimidine => 4-Amino-5-hydroxymethyl-2-methylpyrimidine diphosphate. ATP + 4-Amino-2-methyl-5-(phosphooxymethyl)pyrimidine <=> ADP + 4-Amino-5-hydroxymethyl-2-methylpyrimidine diphosphate (R04509, EC 2.7.4.7). Catalysed by hydroxymethylpyrimidine/phosphomethylpyrimidine kinase: CA265_24160.
8. 4-Amino-5-hydroxymethyl-2-methylpyrimidine diphosphate + 2-(2-Carboxy-4-methylthiazol-5-yl)ethyl phosphate => Thiamin monophosphate. 4-Amino-5-hydroxymethyl-2-methylpyrimidine diphosphate + 2-(2-Carboxy-4-methylthiazol-5-yl)ethyl phosphate <=> Thiamin monophosphate + Diphosphate + CO2 (R10712, EC 2.5.1.3). Catalysed by thiamine-phosphate pyrophosphorylase: CA265_20055, CA265_20170, CA265_20175.
9. Thiamin monophosphate => Thiamin diphosphate. ATP + Thiamin monophosphate <=> ADP + Thiamin diphosphate (R00617, EC 2.7.4.16). Catalysed by thiamine-monophosphate kinase: CA265_21170.

## Thiamine salvage pathway, HMP/HET => TMP (module M00899, partly present)
1. 5-(2-Hydroxyethyl)-4-methylthiazole => 4-Methyl-5-(2-phosphooxyethyl)thiazole. Reaction R04448. No gene is listed for this step.
2. New starting compound: 4-Amino-5-hydroxymethyl-2-methylpyrimidine => 4-Amino-2-methyl-5-(phosphooxymethyl)pyrimidine. ATP + 4-Amino-5-hydroxymethyl-2-methylpyrimidine <=> ADP + 4-Amino-2-methyl-5-(phosphooxymethyl)pyrimidine (R03471, EC 2.7.1.49). Catalysed by hydroxymethylpyrimidine/phosphomethylpyrimidine kinase: CA265_24160.
3. 4-Amino-2-methyl-5-(phosphooxymethyl)pyrimidine => 4-Amino-5-hydroxymethyl-2-methylpyrimidine diphosphate. Reaction R04509 (CA265_24160), as in step 7 of module M00127.
4. 4-Amino-5-hydroxymethyl-2-methylpyrimidine diphosphate + 4-Methyl-5-(2-phosphooxyethyl)thiazole => Thiamin monophosphate. 4-Amino-5-hydroxymethyl-2-methylpyrimidine diphosphate + 4-Methyl-5-(2-phosphooxyethyl)thiazole <=> Diphosphate + Thiamin monophosphate (R03223, EC 2.5.1.3). Catalysed by thiamine-phosphate pyrophosphorylase: CA265_20055, CA265_20170, CA265_20175.

## Further reactions
Thiamin monophosphate => Thiamine. Thiamin monophosphate + H2O <=> Thiamine + Orthophosphate (R02135, EC 3.1.3.1, 3.1.3.100). Catalysed by alkaline phosphatase: CA265_02595; ribosome biogenesis GTPase / thiamine phosphate phosphatase: CA265_23860.
Thiamin diphosphate => Thiamin monophosphate. Thiamin diphosphate + H2O <=> Thiamin monophosphate + Orthophosphate (R00615, EC 3.6.1.-). Catalysed by ribosome biogenesis GTPase / thiamine phosphate phosphatase: CA265_23860.
Thiamin diphosphate => Thiamin triphosphate. Thiamin diphosphate + ADP <=> Thiamin triphosphate + AMP (R11319, EC 2.7.4.3). Catalysed by adenylate kinase: CA265_15740.
Thiamine => 4-Amino-5-hydroxymethyl-2-methylpyrimidine + 5-(2-Hydroxyethyl)-4-methylthiazole. Thiamine + H2O <=> 4-Amino-5-hydroxymethyl-2-methylpyrimidine + 5-(2-Hydroxyethyl)-4-methylthiazole + H+ (R02133, EC 3.5.99.2). Catalysed by thiaminase (transcriptional activator TenA): CA265_24165.
4-Amino-5-aminomethyl-2-methylpyrimidine => 4-Amino-5-hydroxymethyl-2-methylpyrimidine. 4-Amino-5-aminomethyl-2-methylpyrimidine + H2O <=> 4-Amino-5-hydroxymethyl-2-methylpyrimidine + Ammonia (R09993, EC 3.5.99.2). Catalysed by thiaminase (transcriptional activator TenA): CA265_24165.
D-Glyceraldehyde 3-phosphate + Pyruvate => 1-Deoxy-D-xylulose 5-phosphate. Pyruvate + D-Glyceraldehyde 3-phosphate <=> 1-Deoxy-D-xylulose 5-phosphate + CO2 (R05636, EC 2.2.1.7). Catalysed by 1-deoxy-D-xylulose-5-phosphate synthase: CA265_19175.
[Enzyme]-cysteine + L-Cysteine => [Enzyme]-S-sulfanylcysteine. [Enzyme]-cysteine + L-Cysteine <=> [Enzyme]-S-sulfanylcysteine + L-Alanine (R07460, EC 2.8.1.7). Catalysed by cysteine desulfurase: CA265_10825, CA265_13185.
